# External stimuli response > toxic compounds > arsenic > arsenate reductase (ACR2)

Organism: Glycine max
Source: MapMan bin assignment (MapMan store resource 533)

Genes assigned to this bin (1):
- LOC100305790 (uncharacterized LOC100305790)

Identifier: 26.7.2.1
Parent bin: External stimuli response > toxic compounds > arsenic
